Arabinogalactan biosynthesis - Mycobacterium - Methylobacterium radiotolerans
KEGG pathway mrd00572
Organism: Methylobacterium radiotolerans (Prokaryotes > Bacteria > Alphaproteobacteria > Methylobacterium)
Derived from the reference map by orthology, which does not show that the pathway is active here.
Class: Metabolism > Glycan biosynthesis and metabolism

Just like lipoarabinomannan (map00571), arabinogalactan (AG) is a major heteropolysaccharide found on the mycobacterium cell wall. AG consists of a linear galactan chain of galactofuranosyl (Galf) residues covalently connected to peptidoglycan (PG), with branches of three similar arabinan chains comprising arabinofuranosyl (Araf) residues. The non-reducing ends of arabinans are often covalently attached to the long fatty acids of mycolic acids. Thus, the covalently linked network of PG and mycolylated AG, termed the mycolyl-arabinogalactan-peptidoglycan (mAGP) complex, forms an exceptionally robust cell wall and provides a permeability barrier to antibiotics.

Reactions:
  GlcNAc-pyrophosphoryldecaprenol + dTDP-L-rhamnose => Rhamnosyl-N-acetyl-glucosaminyl-decaprenyl diphosphate. dTDP-L-rhamnose + GlcNAc-pyrophosphoryldecaprenol <=> dTDP + Rhamnosyl-N-acetyl-glucosaminyl-decaprenyl diphosphate (R12077, EC 2.4.1.289). Catalysed by N-acetylglucosaminyl-diphospho-decaprenol L-rhamnosyltransferase: Mrad2831_5481.
